UMP biosynthesis via salvage pathway in Salinicoccus hispanicus

Class: Pyrimidine metabolism. Proteins placed by automatic annotation (unreviewed entries).

Sub-pathway: UMP from uracil
Step 1 of 1: uracil phosphoribosyltransferase (EC 2.4.2.9). Genes: upp (GQ671_07670, A0A6N8U3W6)
  UMP + diphosphate = 5-phospho-alpha-D-ribose 1-diphosphate + uracil [RHEA:13017]

Sub-pathway: UMP from uridine
Step 1 of 1: uridine/cytidine kinase (EC 2.7.1.48). Genes: udk (GQ671_01945, A0A6N8U1R2)
  uridine + ATP = UMP + ADP + H(+) [RHEA:16825]
  cytidine + ATP = CMP + ADP + H(+) [RHEA:24674]
